Translation factors in Chondrinema litorale WSW3-B12

Genome GCF_026250525.1 (Bacteroidota); 12 of 21 orthologous groups present.

- SUI1, Translation initiation factor 1 (eIF-1/SUI1) (COG0023): OQ292_RS11555 (WP_284682286.1, 118 aa)
- TufA, Translation elongation factor EF-Tu, a GTPase (COG0050): OQ292_RS06225 (WP_284685191.1, 395 aa), OQ292_RS26880 (WP_284687183.1, 232 aa)
- Pth, Peptidyl-tRNA hydrolase (COG0193; EC 3.1.1.29): OQ292_RS04995 (WP_284684954.1, 186 aa)
- PrfA, Protein chain release factor RF1 (COG0216): OQ292_RS08780 (WP_284685688.1, 360 aa)
- Efp, Translation elongation factor P (EF-P)/translation initiation factor 5A (eIF-5A) (COG0231): OQ292_RS17990 (WP_284683530.1, 188 aa)
- Tsf, Translation elongation factor EF-Ts (COG0264): OQ292_RS06810 (WP_284685301.1, 276 aa)
- InfC, Translation initiation factor IF-3 (COG0290): OQ292_RS18755 (WP_284686023.1, 177 aa)
- InfA, Translation initiation factor IF-1 (COG0361): OQ292_RS11020 (WP_284682181.1, 72 aa)
- FusA, Translation elongation factor EF-G, a GTPase (COG0480): OQ292_RS01875 (WP_284684350.1, 708 aa), OQ292_RS13820 (WP_284682724.1, 710 aa)
- InfB, Translation initiation factor IF-2, a GTPase (COG0532): OQ292_RS13230 (WP_284682607.1, 1100 aa)
- PrfB, Protein chain release factor PrfB (COG1186): OQ292_RS03495 (WP_284684660.1, 359 aa)
- PrfC, Peptide chain release factor RF-3 (COG4108): OQ292_RS20240 (WP_284683962.1, 527 aa)
Not found in this genome: SUI2 (COG1093), GCD2 (COG1184), eRF1 (COG1503), GCD7 (COG1601), TIF6 (COG1976), EFB1 (COG2092), SelB (COG3276), TEF1 (COG5256), GCD11 (COG5257)
